Organism: Medicago truncatula
Source: MapMan bin assignment (PLAZA 5.0)

Genes assigned to this bin (3):
- Medtr7g106910
- Medtr1g097450
- Medtr8g088020

MapMan bin: Carbohydrate metabolism > oligosaccharide metabolism > stachyose synthase
Identifier: 3.4.3
Parent bin: Carbohydrate metabolism > oligosaccharide metabolism
